# Inositol polyphosphate 1-phosphatase (Ipp, UniProt Q9VFP6)

Organism: Drosophila melanogaster
EC: 3.1.3.57

## Reactions catalysed
1D-Myo-inositol 1,4-bisphosphate + Water => D-Myo-inositol 4-phosphate + Phosphoric acid
1D-Myo-inositol 1,3,4,6-tetrakisphosphate + Water => 1D-Myo-inositol 3,4-bisphosphate + Pyrophosphate
Inositol 1,3,4-trisphosphate + Water => 1D-Myo-inositol 3,4-bisphosphate + Phosphoric acid